Sucrose biosynthesis in Chlorella sorokiniana

Class: Glycan biosynthesis. Proteins placed by automatic annotation (unreviewed entries).

Sub-pathway: sucrose from D-fructose 6-phosphate and UDP-alpha-D-glucose
Step 2 of 2: sucrose-phosphate phosphatase (EC 3.1.3.24). Genes: C2E21_7119 (A0A2P6TJ97)
  sucrose 6(F)-phosphate + H2O = sucrose + phosphate [RHEA:19289]
